Organism: Pullulanibacillus KACC 23026, genome GCF_029094525.1 (Bacilli); 6 of 6 orthologous groups of one pathway present.

- GdhA, Glutamate dehydrogenase (COG0334; EC 1.4.1.2;EC 1.4.1.4): PU629_RS08220 (WP_275283792.1, 364 aa), PU629_RS14655 (WP_275280808.1, 425 aa)
- GlnA, Glutamine synthetase (COG0174; EC 6.3.1.2): PU629_RS10130 (WP_275284131.1, 435 aa), PU629_RS15410 (WP_275280947.1, 444 aa)
- GltB1, Glutamate synthase domain 1 (COG0067; EC 1.4.1.13): PU629_RS05085 (WP_275283195.1, 1522 aa)
- GltB2, Glutamate synthase domain 2 (COG0069; EC 1.4.1.13): PU629_RS01080 (WP_275284528.1, 545 aa), PU629_RS05085 (WP_275283195.1, 1522 aa), PU629_RS19690 (WP_275281715.1, 526 aa)
- GltB3, Glutamate synthase domain 3 (COG0070; EC 1.4.1.13): PU629_RS05085 (WP_275283195.1, 1522 aa)
- GltD, NADPH-dependent glutamate synthase small chain (COG0493; EC 1.4.1.13): PU629_RS05090 (WP_275283196.1, 482 aa)

Pathway or system: Glutamine biosynthesis.
